One subsystem of EMBL GEMs Parvularcula bermudensis HTCC2503, a genome-scale metabolic model of Parvularcula bermudensis HTCC2503: 101 reactions and 21 genes.
The model file names no subsystems; reactions are grouped by the subsystem or pathway that their identifiers have in BiGG, VMH, KEGG or MetaCyc, so a group may be only a fragment of its pathway.

- 2-dodecanoyl-sn-glycerol 3-phosphate [periplasm] -> 2-dodecanoyl-sn-glycerol 3-phosphate [cytosol]. 2-Acyl-sn-glycero-3-phosphatidate (n-C12:0) transporter via facilitated diffusion (periplasm), no gene assigned.
- 2-tetradecanoyl-sn-glycerol 3-phosphate [periplasm] -> 2-tetradecanoyl-sn-glycerol 3-phosphate [cytosol]. 2-Acyl-sn-glycero-3-phosphatidate (n-C14:0) transporter via facilitated diffusion (periplasm), no gene assigned.
- 2-tetradec-7-enoyl-sn-glycerol 3-phosphate [periplasm] -> 2-tetradec-7-enoyl-sn-glycerol 3-phosphate [cytosol]. 2-Acyl-sn-glycero-3-phosphatidate (n-C14:1) transporter via facilitated diffusion (periplasm), no gene assigned.
- 2-hexadecanoyl-sn-glycerol 3-phosphate [periplasm] -> 2-hexadecanoyl-sn-glycerol 3-phosphate [cytosol]. 2-Acyl-sn-glycero-3-phosphatidate (n-C16:0) transporter via facilitated diffusion (periplasm), no gene assigned.
- 2-hexadec-9-enoyl-sn-glycerol 3-phosphate [periplasm] -> 2-hexadec-9-enoyl-sn-glycerol 3-phosphate [cytosol]. 2-Acyl-sn-glycero-3-phosphatidate (n-C16:1) transporter via facilitated diffusion (periplasm), no gene assigned.
- 2-octadecanoyl-sn-glycerol 3-phosphate [periplasm] -> 2-octadecanoyl-sn-glycerol 3-phosphate [cytosol]. 2-Acyl-sn-glycero-3-phosphatidate (n-C18:0) transporter via facilitated diffusion (periplasm), no gene assigned.
- 2-octadec-11-enoyl-sn-glycerol 3-phosphate [periplasm] -> 2-octadec-11-enoyl-sn-glycerol 3-phosphate [cytosol]. 2-Acyl-sn-glycero-3-phosphatidate (n-C18:1) transporter via facilitated diffusion (periplasm), no gene assigned.
- 2-Acyl-sn-glycero-3-phosphoethanolamine (n-C12:0) [periplasm] -> 2-Acyl-sn-glycero-3-phosphoethanolamine (n-C12:0) [cytosol]. 2-Acyl-sn-glycero-3-phosphoethanolamine (n-C12:0) transporter via facilitated diffusion (periplasm), no gene assigned.
- 2-Acyl-sn-glycero-3-phosphoethanolamine (n-C14:0) [periplasm] -> 2-Acyl-sn-glycero-3-phosphoethanolamine (n-C14:0) [cytosol]. 2-Acyl-sn-glycero-3-phosphoethanolamine (n-C14:0) transporter via facilitated diffusion (periplasm), no gene assigned.
- 2-Acyl-sn-glycero-3-phosphoethanolamine (n-C14:1) [periplasm] -> 2-Acyl-sn-glycero-3-phosphoethanolamine (n-C14:1) [cytosol]. 2-Acyl-sn-glycero-3-phosphoethanolamine (n-C14:1) transporter via facilitated diffusion (periplasm), no gene assigned.
- 2-Acyl-sn-glycero-3-phosphoethanolamine (n-C16:0) [periplasm] -> 2-Acyl-sn-glycero-3-phosphoethanolamine (n-C16:0) [cytosol]. 2-Acyl-sn-glycero-3-phosphoethanolamine (n-C16:0) transporter via facilitated diffusion (periplasm), no gene assigned.
- 2-Acyl-sn-glycero-3-phosphoethanolamine (n-C16:1) [periplasm] -> 2-Acyl-sn-glycero-3-phosphoethanolamine (n-C16:1) [cytosol]. 2-Acyl-sn-glycero-3-phosphoethanolamine (n-C16:1) transporter via facilitated diffusion (periplasm), no gene assigned.
- 2-Acyl-sn-glycero-3-phosphoethanolamine (n-C18:0) [periplasm] -> 2-Acyl-sn-glycero-3-phosphoethanolamine (n-C18:0) [cytosol]. 2-Acyl-sn-glycero-3-phosphoethanolamine (n-C18:0) transporter via facilitated diffusion (periplasm), no gene assigned.
- 2-Acyl-sn-glycero-3-phosphoethanolamine (n-C18:1) [periplasm] -> 2-Acyl-sn-glycero-3-phosphoethanolamine (n-C18:1) [cytosol]. 2-Acyl-sn-glycero-3-phosphoethanolamine (n-C18:1) transporter via facilitated diffusion (periplasm), no gene assigned.
- 2-Acyl-sn-glycero-3-phosphoglycerol (n-C12:0) [periplasm] -> 2-Acyl-sn-glycero-3-phosphoglycerol (n-C12:0) [cytosol]. 2-Acyl-sn-glycero-3-phosphoglycerol (n-C12:0) transporter via facilitated diffusion (periplasm), no gene assigned.
- 2-Acyl-sn-glycero-3-phosphoglycerol (n-C14:0) [periplasm] -> 2-Acyl-sn-glycero-3-phosphoglycerol (n-C14:0) [cytosol]. 2-Acyl-sn-glycero-3-phosphoglycerol (n-C14:0) transporter via facilitated diffusion (periplasm), no gene assigned.
- 2-Acyl-sn-glycero-3-phosphoglycerol (n-C14:1) [periplasm] -> 2-Acyl-sn-glycero-3-phosphoglycerol (n-C14:1) [cytosol]. 2-Acyl-sn-glycero-3-phosphoglycerol (n-C14:1) transporter via facilitated diffusion (periplasm), no gene assigned.
- 2-Acyl-sn-glycero-3-phosphoglycerol (n-C16:0) [periplasm] -> 2-Acyl-sn-glycero-3-phosphoglycerol (n-C16:0) [cytosol]. 2-Acyl-sn-glycero-3-phosphoglycerol (n-C16:0) transporter via facilitated diffusion (periplasm), no gene assigned.
- 2-Acyl-sn-glycero-3-phosphoglycerol (n-C16:1) [periplasm] -> 2-Acyl-sn-glycero-3-phosphoglycerol (n-C16:1) [cytosol]. 2-Acyl-sn-glycero-3-phosphoglycerol (n-C16:1) transporter via facilitated diffusion (periplasm), no gene assigned.
- 2-Acyl-sn-glycero-3-phosphoglycerol (n-C18:0) [periplasm] -> 2-Acyl-sn-glycero-3-phosphoglycerol (n-C18:0) [cytosol]. 2-Acyl-sn-glycero-3-phosphoglycerol (n-C18:0) transporter via facilitated diffusion (periplasm), no gene assigned.
- 2-Acyl-sn-glycero-3-phosphoglycerol (n-C18:1) [periplasm] -> 2-Acyl-sn-glycero-3-phosphoglycerol (n-C18:1) [cytosol]. 2-Acyl-sn-glycero-3-phosphoglycerol (n-C18:1) transporter via facilitated diffusion (periplasm), no gene assigned.
- H+ [periplasm] + 3-Methylbutanoic acid [periplasm] -> H+ [cytosol] + 3-Methylbutanoic acid [cytosol]. H+/Isovalerate symport (periplasm), encoded by WP_013300862.1.
- Sodium [periplasm] + 3-Methylbutanoic acid [periplasm] -> Sodium [cytosol] + 3-Methylbutanoic acid [cytosol]. Na+/Isovalerate symport (periplasm), encoded by WP_013300862.1.
- H+ [periplasm] + 3-Oxoadipate [periplasm] <-> H+ [cytosol] + 3-Oxoadipate [cytosol]. 3OXOADPt LPAREN pp RPAREN, no gene assigned.
- H+ [periplasm] + 4-Hydroxyphenylacetate [periplasm] -> H+ [cytosol] + 4-Hydroxyphenylacetate [cytosol]. 4 hydroxyphenylacetate transport in via proton symport periplasm, encoded by WP_013300725.1.
- Acetate [periplasm] + H+ [periplasm] <-> Acetate [cytosol] + H+ [cytosol]. Acetate reversible transport via proton symport (periplasm), encoded by WP_013300862.1.
- Acetate [periplasm] + Sodium [periplasm] <-> Acetate [cytosol] + Sodium [cytosol]. Na+/Acetate symport (periplasm), encoded by WP_013300862.1.
- Adenine [periplasm] + H+ [periplasm] <-> Adenine [cytosol] + H+ [cytosol]. Adenine transport via proton symport (reversible) (periplasm), encoded by WP_013301330.1.
- L-Arginine [cytosol] + H+ [periplasm] -> H+ [cytosol] + L-Arginine [periplasm]. L-arginine transport out via proton antiport (cytoplasm to periplasm), encoded by WP_013300263.1.
- L-Aspartate [periplasm] + H+ [periplasm] -> L-Aspartate [cytosol] + H+ [cytosol]. L-aspartate transport in via proton symport (periplasm), encoded by WP_013299944.1.
- H+ [periplasm] + Butanol [periplasm] <-> H+ [cytosol] + Butanol [cytosol]. Butanol transport via proton symport (periplasm), no gene assigned.
- Butyrate (n-C4:0) [periplasm] + H+ [periplasm] <-> Butyrate (n-C4:0) [cytosol] + H+ [cytosol]. Butyrate transport via proton symport, reversible (periplasm), encoded by WP_013300862.1.
- Butyrate (n-C4:0) [periplasm] + Sodium [periplasm] -> Butyrate (n-C4:0) [cytosol] + Sodium [cytosol]. Butyrate transport via sodium symport (periplasm), encoded by WP_013300862.1.
- Cadmium [cytosol] + H+ [periplasm] + Potassium [periplasm] -> H+ [cytosol] + Potassium [cytosol] + Cadmium [periplasm]. Cadmium (Cd+2) transport out via proton antiport (periplasm), encoded by WP_013301809.1 and WP_013301819.1 and WP_013301825.1 and WP_013301826.1.
- Choline [periplasm] + H+ [periplasm] -> Choline [cytosol] + H+ [cytosol]. Choline transport via proton symport (periplasm), encoded by WP_013300555.1.
- CO2 [periplasm] <-> CO2 [cytosol]. CO2 transporter via diffusion (periplasm), spontaneous (no gene).
- Co2+ [cytosol] + H+ [periplasm] + Potassium [periplasm] -> H+ [cytosol] + Potassium [cytosol] + Co2+ [periplasm]. Cobalt transport out via proton antiporter (periplasm), encoded by WP_013301809.1 and WP_013301819.1 and WP_013301825.1 and WP_013301826.1.
- ATP [cytosol] + L-Cysteine [cytosol] + H2O [cytosol] -> ADP [cytosol] + H+ [cytosol] + Phosphate [cytosol] + L-Cysteine [periplasm]. L-cysteine export via ABC system (cytoplasm to periplasm) (EC 3.6.3.21), encoded by WP_013301703.1 and WP_013301704.1.
- L-Cysteine [cytosol] -> L-Cysteine [periplasm]. L-cysteine export via facilitated transport, encoded by WP_013300685.1 or WP_013301638.1.
- D-Alanine [periplasm] + H+ [periplasm] -> D-Alanine [cytosol] + H+ [cytosol]. D-alanine transport in via proton symport (periplasm), no gene assigned.
- Ethanol [periplasm] <-> Ethanol [cytosol]. Ethanol reversible transport via diffusion (periplasm), spontaneous (no gene).
- Fe2+ [cytosol] + H+ [periplasm] + Potassium [periplasm] -> H+ [cytosol] + Potassium [cytosol] + Fe2+ [periplasm]. Iron(II) transport out via antiport (periplasm), encoded by WP_013301809.1 and WP_013301819.1 and WP_013301825.1 and WP_013301826.1.
- ATP [cytosol] + Enterochelin [cytosol] + H2O [cytosol] -> ADP [cytosol] + H+ [cytosol] + Phosphate [cytosol] + Enterochelin [periplasm]. Enterochelin transport2 via ABC system periplasm, encoded by WP_013301240.1.
- Formamide [cytosol] <-> Formamide [periplasm]. Formamide transport, no gene assigned.
- Formate [cytosol] -> Formate [periplasm]. Formate transport via diffusion (cytoplasm to periplasm), no gene assigned.
- Formate [cytosol] + Oxalate [periplasm] <-> Oxalate [cytosol] + Formate [periplasm]. Oxalate:Formate antiporter (periplasm), no gene assigned.
- D-Glucuronate [periplasm] + H+ [periplasm] <-> D-Glucuronate [cytosol] + H+ [cytosol]. D-glucuronate transport via proton symport, reversible (periplasm), no gene assigned.
- L-Glutamate [periplasm] + H+ [periplasm] <-> L-Glutamate [cytosol] + H+ [cytosol]. L-glutamate transport via proton symport, reversible (periplasm), encoded by WP_013299944.1.
- Glycerol [cytosol] <-> Glycerol [periplasm]. Glycerol transport via channel (periplasm), spontaneous (no gene).
- ATP [cytosol] + Reduced glutathione [cytosol] + H2O [cytosol] -> ADP [cytosol] + H+ [cytosol] + Phosphate [cytosol] + Reduced glutathione [periplasm]. Glutathione export via ABC system (cytoplasm to periplasm), encoded by WP_013301703.1 and WP_013301704.1.
- Guanine [periplasm] <-> Guanine [cytosol]. Guanine transport via diffusion (periplasm), no gene assigned.
- H2O [periplasm] <-> H2O [cytosol]. H2O transport via diffusion (periplasm), spontaneous (no gene).
- H2 [periplasm] <-> H2 [cytosol]. Hydrogen transport diffusion (periplasm), spontaneous (no gene).
- H+ [periplasm] + Hexanoate (n-C6:0) [periplasm] <-> H+ [cytosol] + Hexanoate (n-C6:0) [cytosol]. Hexanoate transport via proton symport, reversible (periplasm), no gene assigned.
- Hypoxanthine [periplasm] <-> Hypoxanthine [cytosol]. Hypoxanthine transport (periplasm), no gene assigned.
- Myo-Inositol [periplasm] + Sodium [periplasm] -> Myo-Inositol [cytosol] + Sodium [cytosol]. Na+/myo-inositol symporter (periplasm), encoded by WP_013301692.1.
- ATP [cytosol] + H2O [cytosol] + KDO(2)-lipid IV(A) [cytosol] -> ADP [cytosol] + H+ [cytosol] + Phosphate [cytosol] + KDO(2)-lipid IV(A) [periplasm]. KDO(2)-lipid IV A transport via ABC system (periplasm), encoded by WP_013299679.1 or WP_083811087.1.
- H+ [periplasm] + L-Leucine [periplasm] <-> H+ [cytosol] + L-Leucine [cytosol]. L-leucine reversible transport via proton symport (periplasm), no gene assigned.
- L-Lysine [cytosol] + H+ [periplasm] -> H+ [cytosol] + L-Lysine [periplasm]. L-lysine transport out via proton antiport (cytoplasm to periplasm), encoded by WP_013300263.1.
- Methanol [periplasm] <-> Methanol [cytosol]. Methanol reversible transport via diffusion (periplasm), spontaneous (no gene).
- Nickel [cytosol] + H+ [periplasm] + Potassium [periplasm] -> H+ [cytosol] + Potassium [cytosol] + Nickel [periplasm]. Nickel transport out via antiport (periplasm), encoded by WP_013301809.1 and WP_013301819.1 and WP_013301825.1 and WP_013301826.1.
- H+ [periplasm] + Nitrate [periplasm] -> H+ [cytosol] + Nitrate [cytosol]. Nitrate transport in via proton symport (periplasm), no gene assigned.
- ATP [cytosol] + H2O [cytosol] + 1,2-didodecanoyl-sn-glycerol 3-phosphate [cytosol] -> ADP [cytosol] + H+ [cytosol] + Phosphate [cytosol] + 1,2-didodecanoyl-sn-glycerol 3-phosphate [periplasm]. Phosphatidate transport via ABC system (n-C12:0, periplasm), encoded by WP_013299679.1 or WP_083811087.1.
- ATP [cytosol] + H2O [cytosol] + 1,2-ditetradecanoyl-sn-glycerol 3-phosphate [cytosol] -> ADP [cytosol] + H+ [cytosol] + Phosphate [cytosol] + 1,2-ditetradecanoyl-sn-glycerol 3-phosphate [periplasm]. Phosphatidate transport via ABC system (n-C14:0, periplasm), encoded by WP_013299679.1 or WP_083811087.1.
- ATP [cytosol] + H2O [cytosol] + 1,2-ditetradec-7-enoyl-sn-glycerol 3-phosphate [cytosol] -> ADP [cytosol] + H+ [cytosol] + Phosphate [cytosol] + 1,2-ditetradec-7-enoyl-sn-glycerol 3-phosphate [periplasm]. Phosphatidate transport via ABC system (n-C14:1, periplasm), encoded by WP_013299679.1 or WP_083811087.1.
- ATP [cytosol] + H2O [cytosol] + 1,2-dihexadecanoyl-sn-glycerol 3-phosphate [cytosol] -> ADP [cytosol] + H+ [cytosol] + Phosphate [cytosol] + 1,2-dihexadecanoyl-sn-glycerol 3-phosphate [periplasm]. Phosphatidate transport via ABC system (n-C16:0, periplasm), encoded by WP_013299679.1 or WP_083811087.1.
- ATP [cytosol] + H2O [cytosol] + 1,2-dihexadec-9-enoyl-sn-glycerol 3-phosphate [cytosol] -> ADP [cytosol] + H+ [cytosol] + Phosphate [cytosol] + 1,2-dihexadec-9-enoyl-sn-glycerol 3-phosphate [periplasm]. Phosphatidate transport via ABC system (n-C16:1, periplasm), encoded by WP_013299679.1 or WP_083811087.1.
- ATP [cytosol] + H2O [cytosol] + 1,2-dioctadecanoyl-sn-glycerol 3-phosphate [cytosol] -> ADP [cytosol] + H+ [cytosol] + Phosphate [cytosol] + 1,2-dioctadecanoyl-sn-glycerol 3-phosphate [periplasm]. Phosphatidate transport via ABC system (n-C18:0, periplasm), encoded by WP_013299679.1 or WP_083811087.1.
- ATP [cytosol] + H2O [cytosol] + 1,2-dioctadec-11-enoyl-sn-glycerol 3-phosphate [cytosol] -> ADP [cytosol] + H+ [cytosol] + Phosphate [cytosol] + 1,2-dioctadec-11-enoyl-sn-glycerol 3-phosphate [periplasm]. Phosphatidate transport via ABC system (n-C18:1, periplasm), encoded by WP_013299679.1 or WP_083811087.1.
- ATP [cytosol] + H2O [cytosol] + Phosphatidylethanolamine (didodecanoyl, n-C12:0) [cytosol] -> ADP [cytosol] + H+ [cytosol] + Phosphate [cytosol] + Phosphatidylethanolamine (didodecanoyl, n-C12:0) [periplasm]. Phosphatidylethanolamine transport via ABC system (n-C12:0, periplasm), encoded by WP_013299679.1 or WP_083811087.1.
- ATP [cytosol] + H2O [cytosol] + Phosphatidylethanolamine (ditetradecanoyl, n-C14:0) [cytosol] -> ADP [cytosol] + H+ [cytosol] + Phosphate [cytosol] + Phosphatidylethanolamine (ditetradecanoyl, n-C14:0) [periplasm]. Phosphatidylethanolamine transport via ABC system (n-C14:0, periplasm), encoded by WP_013299679.1 or WP_083811087.1.
- ATP [cytosol] + H2O [cytosol] + Phosphatidylethanolamine (ditetradec-7-enoyl, n-C14:1) [cytosol] -> ADP [cytosol] + H+ [cytosol] + Phosphate [cytosol] + Phosphatidylethanolamine (ditetradec-7-enoyl, n-C14:1) [periplasm]. Phosphatidylethanolamine transport via ABC system (n-C14:1, periplasm), encoded by WP_013299679.1 or WP_083811087.1.
- ATP [cytosol] + H2O [cytosol] + Phosphatidylethanolamine (dihexadecanoyl, n-C16:0) [cytosol] -> ADP [cytosol] + H+ [cytosol] + Phosphate [cytosol] + Phosphatidylethanolamine (dihexadecanoyl, n-C16:0) [periplasm]. Phosphatidylethanolamine transport via ABC system (n-C16:0, periplasm), encoded by WP_013299679.1 or WP_083811087.1.
- ATP [cytosol] + H2O [cytosol] + Phosphatidylethanolamine (dihexadec-9enoyl, n-C16:1) [cytosol] -> ADP [cytosol] + H+ [cytosol] + Phosphate [cytosol] + Phosphatidylethanolamine (dihexadec-9enoyl, n-C16:1) [periplasm]. Phosphatidylethanolamine transport via ABC system (n-C16:1, periplasm), encoded by WP_013299679.1 or WP_083811087.1.
- ATP [cytosol] + H2O [cytosol] + Phosphatidylethanolamine (dioctadecanoyl, n-C18:0) [cytosol] -> ADP [cytosol] + H+ [cytosol] + Phosphate [cytosol] + Phosphatidylethanolamine (dioctadecanoyl, n-C18:0) [periplasm]. Phosphatidylethanolamine transport via ABC system (n-C18:0, periplasm), encoded by WP_013299679.1 or WP_083811087.1.
- ATP [cytosol] + H2O [cytosol] + Phosphatidylethanolamine (dioctadec-11-enoyl, n-C18:1) [cytosol] -> ADP [cytosol] + H+ [cytosol] + Phosphate [cytosol] + Phosphatidylethanolamine (dioctadec-11-enoyl, n-C18:1) [periplasm]. Phosphatidylethanolamine transport via ABC system (n-C18:1, periplasm), encoded by WP_013299679.1 or WP_083811087.1.
- ATP [cytosol] + H2O [cytosol] + Phosphatidylglycerol (didodecanoyl, n-C12:0) [cytosol] -> ADP [cytosol] + H+ [cytosol] + Phosphate [cytosol] + Phosphatidylglycerol (didodecanoyl, n-C12:0) [periplasm]. Phosphatidylglycerol transport via ABC system (n-C12:0, periplasm), encoded by WP_013299679.1 or WP_083811087.1.
- ATP [cytosol] + H2O [cytosol] + Phosphatidylglycerol (ditetradecanoyl, n-C14:0) [cytosol] -> ADP [cytosol] + H+ [cytosol] + Phosphate [cytosol] + Phosphatidylglycerol (ditetradecanoyl, n-C14:0) [periplasm]. Phosphatidylglycerol transport via ABC system (n-C14:0, periplasm), encoded by WP_013299679.1 or WP_083811087.1.
- ATP [cytosol] + H2O [cytosol] + Phosphatidylglycerol (ditetradec-7-enoyl, n-C14:1) [cytosol] -> ADP [cytosol] + H+ [cytosol] + Phosphate [cytosol] + Phosphatidylglycerol (ditetradec-7-enoyl, n-C14:1) [periplasm]. Phosphatidylglycerol transport via ABC system (n-C14:1, periplasm), encoded by WP_013299679.1 or WP_083811087.1.
- ATP [cytosol] + H2O [cytosol] + Phosphatidylglycerol (dihexadecanoyl, n-C16:0) [cytosol] -> ADP [cytosol] + H+ [cytosol] + Phosphate [cytosol] + Phosphatidylglycerol (dihexadecanoyl, n-C16:0) [periplasm]. Phosphatidylglycerol transport via ABC system (n-C16:0, periplasm), encoded by WP_013299679.1 or WP_083811087.1.
- ATP [cytosol] + H2O [cytosol] + Phosphatidylglycerol (dihexadec-9-enoyl, n-C16:1) [cytosol] -> ADP [cytosol] + H+ [cytosol] + Phosphate [cytosol] + Phosphatidylglycerol (dihexadec-9-enoyl, n-C16:1) [periplasm]. Phosphatidylglycerol transport via ABC system (n-C16:1, periplasm), encoded by WP_013299679.1 or WP_083811087.1.
- ATP [cytosol] + H2O [cytosol] + Phosphatidylglycerol (dioctadecanoyl, n-C18:0) [cytosol] -> ADP [cytosol] + H+ [cytosol] + Phosphate [cytosol] + Phosphatidylglycerol (dioctadecanoyl, n-C18:0) [periplasm]. Phosphatidylglycerol transport via ABC system (n-C18:0, periplasm), encoded by WP_013299679.1 or WP_083811087.1.
- ATP [cytosol] + H2O [cytosol] + Phosphatidylglycerol (dioctadec-11-enoyl, n-C18:1) [cytosol] -> ADP [cytosol] + H+ [cytosol] + Phosphate [cytosol] + Phosphatidylglycerol (dioctadec-11-enoyl, n-C18:1) [periplasm]. Phosphatidylglycerol transport via ABC system (n-C18:1, periplasm), encoded by WP_013299679.1 or WP_083811087.1.
- ATP [cytosol] + H2O [cytosol] + Phosphatidylglycerophosphate (didodecanoyl, n-C12:0) [cytosol] -> ADP [cytosol] + H+ [cytosol] + Phosphate [cytosol] + Phosphatidylglycerophosphate (didodecanoyl, n-C12:0) [periplasm]. Phosphatidylglycerophosphate transport via ABC system (n-C12:0, periplasm), encoded by WP_013299679.1 or WP_083811087.1.
- ATP [cytosol] + H2O [cytosol] + Phosphatidylglycerophosphate (ditetradecanoyl, n-C14:0) [cytosol] -> ADP [cytosol] + H+ [cytosol] + Phosphate [cytosol] + Phosphatidylglycerophosphate (ditetradecanoyl, n-C14:0) [periplasm]. Phosphatidylglycerophosphate transport via ABC system (n-C14:0, periplasm), encoded by WP_013299679.1 or WP_083811087.1.
- ATP [cytosol] + H2O [cytosol] + Phosphatidylglycerophosphate (ditetradec-7-enoyl, n-C14:1) [cytosol] -> ADP [cytosol] + H+ [cytosol] + Phosphate [cytosol] + Phosphatidylglycerophosphate (ditetradec-7-enoyl, n-C14:1) [periplasm]. Phosphatidylglycerophosphate transport via ABC system (n-C14:1, periplasm), encoded by WP_013299679.1 or WP_083811087.1.
- ATP [cytosol] + H2O [cytosol] + Phosphatidylglycerophosphate (dihexadecanoyl, n-C16:0) [cytosol] -> ADP [cytosol] + H+ [cytosol] + Phosphate [cytosol] + Phosphatidylglycerophosphate (dihexadecanoyl, n-C16:0) [periplasm]. Phosphatidylglycerophosphate transport via ABC system (n-C16:0, periplasm), encoded by WP_013299679.1 or WP_083811087.1.
- ATP [cytosol] + H2O [cytosol] + Phosphatidylglycerophosphate (dihexadec-9-enoyl, n-C16:1) [cytosol] -> ADP [cytosol] + H+ [cytosol] + Phosphate [cytosol] + Phosphatidylglycerophosphate (dihexadec-9-enoyl, n-C16:1) [periplasm]. Phosphatidylglycerophosphate transport via ABC system (n-C16:1, periplasm), encoded by WP_013299679.1 or WP_083811087.1.
- ATP [cytosol] + H2O [cytosol] + Phosphatidylglycerophosphate (dioctadecanoyl, n-C18:0) [cytosol] -> ADP [cytosol] + H+ [cytosol] + Phosphate [cytosol] + Phosphatidylglycerophosphate (dioctadecanoyl, n-C18:0) [periplasm]. Phosphatidylglycerophosphate transport via ABC system (n-C18:0, periplasm), encoded by WP_013299679.1 or WP_083811087.1.
- ATP [cytosol] + H2O [cytosol] + Phosphatidylglycerophosphate (dioctadec-11-enoyl, n-C18:1) [cytosol] -> ADP [cytosol] + H+ [cytosol] + Phosphate [cytosol] + Phosphatidylglycerophosphate (dioctadec-11-enoyl, n-C18:1) [periplasm]. Phosphatidylglycerophosphate transport via ABC system (n-C18:1, periplasm), encoded by WP_013299679.1 or WP_083811087.1.
- H+ [periplasm] + Propionate (n-C3:0) [periplasm] -> H+ [cytosol] + Propionate (n-C3:0) [cytosol]. H+/Propionate symporter (periplasm), encoded by WP_013300862.1.
- Sodium [periplasm] + Propionate (n-C3:0) [periplasm] -> Sodium [cytosol] + Propionate (n-C3:0) [cytosol]. Na+/Propionate symporter (periplasm), encoded by WP_013300862.1.
- H+ [periplasm] + Pyruvate [periplasm] <-> H+ [cytosol] + Pyruvate [cytosol]. Pyruvate reversible transport via proton symport (periplasm), encoded by WP_013300862.1.
- Sodium [periplasm] + Pyruvate [periplasm] -> Sodium [cytosol] + Pyruvate [cytosol]. Pyruvate transport via sodium symport, encoded by WP_013300862.1.
- ATP [cytosol] + H2O [cytosol] + Salmochelin-S4 [cytosol] -> ADP [cytosol] + H+ [cytosol] + Phosphate [cytosol] + Salmochelin-S4 [periplasm]. Salmochelin S4 transport via ABC system periplasm, encoded by WP_013301240.1.
- D-tartrate [periplasm] <-> D-tartrate [cytosol]. D Tartrate facilitated transport periplasm, no gene assigned.
- Toluene [periplasm] <-> Toluene [cytosol]. Toluene transport via diffusion, no gene assigned.
- H+ [periplasm] + 4-Hydroxybenzoate [periplasm] <-> 4-Hydroxybenzoate [cytosol] + H+ [cytosol]. UHBZ1t LPAREN pp RPAREN, no gene assigned.
- Zinc [cytosol] + H+ [periplasm] + Potassium [periplasm] -> H+ [cytosol] + Potassium [cytosol] + Zinc [periplasm]. Zinc transport out via antiport (periplasm), encoded by WP_013301809.1 and WP_013301819.1 and WP_013301825.1 and WP_013301826.1.
- H+ [cytosol] + Indole [cytosol] -> H+ [periplasm] + Indole [periplasm]. Indole transport via proton symport, irreversible (periplasm), encoded by WP_083811070.1 or (WP_013301341.1 and WP_083811070.1) or (WP_013300059.1 and WP_013301341.1 and WP_083811070.1).
- H+ [periplasm] + Indole [periplasm] <-> H+ [cytosol] + Indole [cytosol]. Indole transport via proton symport, reversible (periplasm), no gene assigned.

Subsystem: Transport, Inner Membrane